Organism: Micractinium conductrix. Proteins placed by automatic annotation (unreviewed entries).

Member: serine C-palmitoyltransferase (EC 2.3.1.50). Genes: C2E20_6140 (A0A2P6V8E4)
  L-serine + hexadecanoyl-CoA + H(+) = 3-oxosphinganine + CO2 + CoA [RHEA:14761]
Other members. Genes: C2E20_6959 (A0A2P6V5Y6), C2E20_2209 (A0A2P6VJW8)

Pathway: sphingolipid metabolism (lipid metabolism) in Micractinium conductrix.
